Pathway: Glycerolipid metabolism - Acipenser ruthenus (sterlet)
KEGG pathway arut00561
Organism: Acipenser ruthenus (sterlet) (Eukaryotes > Animals > Fishes > other Actinopterygii)
Projected from a reference pathway through KEGG orthologs, so not all of it need apply to this organism.
Class: Metabolism > Lipid metabolism

Triacylglycerol biosynthesis (module M00089, complete in this genome):
Step 1: sn-Glycerol 3-phosphate => 1-Acyl-sn-glycerol 3-phosphate. sn-Glycerol 3-phosphate + Acyl-CoA <=> 1-Acyl-sn-glycerol 3-phosphate + CoA (R00851, EC 2.3.1.15). Catalysed by glycerol-3-phosphate O-acyltransferase 1/2: gpam (117418269), 117966114, 117397772, 117414763; glycerol-3-phosphate O-acyltransferase 3/4: 117972991, 117968941, 117397902, 117409484.
Step 2: 1-Acyl-sn-glycerol 3-phosphate => Phosphatidate. Phosphatidate + CoA <=> 1-Acyl-sn-glycerol 3-phosphate + Acyl-CoA (R02241, EC 2.3.1.51). Catalysed by lysophosphatidate acyltransferase: 117433920, 117962695, 117422272, 117396886; lysocardiolipin and lysophospholipid acyltransferase: 117402202, 117411330; lysophospholipid acyltransferase 1/2: 117399242, 117435724, mboat2b (117411434), 117402980; lysophosphatidic acid acyltransferase / lysophosphatidylinositol acyltransferase: 117973053, 117406984, agpat4 (117403318), 117405307; lysophosphatidiate acyltransferase: 117410416, 117402378.
Step 3: Phosphatidate => 1,2-Diacyl-sn-glycerol. Phosphatidate + H2O <=> 1,2-Diacyl-sn-glycerol + Orthophosphate (R02239, EC 3.1.3.4). Catalysed by phospholipid phosphatase: 117966882, 117409830, plpp1a (117421166), 117401508, plpp3 (117404048), 117428969; phosphatidate phosphatase LPIN: 117403269, lpin1 (117411425), 117425391, lpin2 (117400593), 117426112, 117394760; diacylglycerol diphosphate phosphatase / phosphatidate phosphatase: 117397740, plpp4 (117418122).
Step 4: 1,2-Diacyl-sn-glycerol => Triacylglycerol. Triacylglycerol + CoA <=> 1,2-Diacyl-sn-glycerol + Acyl-CoA (R02251, EC 2.3.1.20). Catalysed by diacylglycerol O-acyltransferase 1: dgat1a (117435281), 117399315, 117425628; diacylglycerol O-acyltransferase 2: 117406788, 117968116, 117405472.

Acylglycerol degradation (module M00098, complete in this genome):
Step 1: Triacylglycerol => 1,2-Diacyl-sn-glycerol. Triacylglycerol + H2O <=> 1,2-Diacyl-sn-glycerol + Fatty acid (R02250, EC 3.1.1.3). Catalysed by bile salt-stimulated lipase: 117422185, 117396792; patatin-like phospholipase domain-containing protein 3: pnpla3 (117419537), 117429117, 117962414, 117415161; pancreatic lipase-related protein 1: 117415988, 117415986, 117418508, 117417614; patatin-like phospholipase domain-containing protein 2: 117434920; hepatic triacylglycerol lipase: lipca (117429085), 117427721; endothelial lipase: 117408378, 117421551.
Step 2: 1,2-Diacyl-sn-glycerol => 1-Acylglycerol. 1,2-Diacyl-sn-glycerol + H2O <=> 1-Acylglycerol + Fatty acid (R02687, EC 3.1.1.3). Catalysed by bile salt-stimulated lipase: 117422185, 117396792; patatin-like phospholipase domain-containing protein 3: pnpla3, 117429117, 117962414, 117415161; pancreatic lipase-related protein 1: 117415988, 117415986, 117418508, 117417614; patatin-like phospholipase domain-containing protein 2: 117434920; hepatic triacylglycerol lipase: lipca, 117427721; endothelial lipase: 117408378, 117421551.
Step 3: 1-Acylglycerol => Glycerol. 1-Acylglycerol + H2O <=> Glycerol + Fatty acid (R01351, EC 3.1.1.23). Catalysed by acylglycerol lipase: 117412374, 117413756; abhydrolase domain-containing protein 16A: 117971184, 117433549.

Further reactions:
  Glycerol => sn-Glycerol 3-phosphate. ATP + Glycerol <=> ADP + sn-Glycerol 3-phosphate (R00847, EC 2.7.1.30). Catalysed by glycerol kinase: 117407193, 117406072.
  1-Acylglycerol => 1-Acyl-sn-glycerol 3-phosphate. ATP + 1-Acylglycerol <=> ADP + 1-Acyl-sn-glycerol 3-phosphate (R02757, EC 2.7.1.94). Catalysed by acylglycerol kinase: agk (117419541).
  1-Acylglycerol => 1,2-Diacyl-sn-glycerol. Acyl-CoA + 1-Acylglycerol <=> CoA + 1,2-Diacyl-sn-glycerol (R03755, EC 2.3.1.22). Catalysed by 2-acylglycerol O-acyltransferase 2: 117405519, 117407493, 117968110.
  1,2-Diacyl-sn-glycerol => Phosphatidate. ATP + 1,2-Diacyl-sn-glycerol <=> ADP + Phosphatidate (R02240, EC 2.7.1.107). Catalysed by diacylglycerol kinase (ATP): 117407216, 117405994, 117415633, dgke (117424562), 117432408, 117967065, dgkb (117435407), 117416571, 117426383, 117400921, 117409550, 117419966, 117401942, 117420627, 117423015, 117423682, 117434449, 117430682, 117412307.
  Digalactosyl-diacylglycerol => 1,2-Diacyl-3-beta-D-galactosyl-sn-glycerol. Digalactosyl-diacylglycerol + H2O <=> 1,2-Diacyl-3-beta-D-galactosyl-sn-glycerol + D-Galactose (R04470, EC 3.2.1.22). Catalysed by alpha-galactosidase: gla (117430390).
  Triacylglycerol => Fatty acid + 1,2-Diacyl-sn-glycerol. Glycerol + Fatty acid <=> Triacylglycerol (R01350, EC 3.1.1.34). Catalysed by lipoprotein lipase: 117401417, 117401443, 117966368, 117963032.
  1-Acylglycerol => 1,2-Diacyl-sn-glycerol. 2,3-Dehydroacyl-CoA + 1-Acylglycerol <=> CoA + 1,2-Diacyl-sn-glycerol (R03756, EC 2.3.1.22). Catalysed by 2-acylglycerol O-acyltransferase 2: 117405519, 117407493, 117968110.
  Glycerone => Glycerone phosphate. ATP + Glycerone <=> ADP + Glycerone phosphate (R01011, EC 2.7.1.29). Catalysed by triose/dihydroxyacetone kinase / FAD-AMP lyase (cyclizing): tkfc (117432065).
  Glycerol <=> D-Glyceraldehyde. Glycerol + NAD+ <=> D-Glyceraldehyde + NADH + H+ (R01036, EC 1.1.1.21). Catalysed by aldehyde reductase: 117416154, 117416239.
  D-Glyceraldehyde <=> D-Glycerate. D-Glyceraldehyde + NAD+ + H2O <=> D-Glycerate + NADH + H+ (R01752, EC 1.2.1.3). Catalysed by aldehyde dehydrogenase (NAD+): 117973363, 117428087, 117428090, 117429553, 117429555, 117430942; aldehyde dehydrogenase family 9 member A1: 117414144; aldehyde dehydrogenase family 7 member A1: 117418586, 117409000.
  D-Glycerate => 2-Phospho-D-glycerate. D-Glycerate + ATP <=> 2-Phospho-D-glycerate + ADP (R08572, EC 2.7.1.165). Catalysed by glycerate 2-kinase: 117412255, 117963513.
  Glycerol <=> D-Glyceraldehyde. Glycerol + NADP+ <=> D-Glyceraldehyde + NADPH + H+ (R01041, EC 1.1.1.2, 1.1.1.21). Catalysed by alcohol dehydrogenase (NADP+): 117416450, 117410631, 117403625, 117403919; aldehyde reductase: 117416154, 117416239.

Compounds on the reference map, across all species:
UDP-glucose; Acyl-CoA; sn-Glycerol 3-phosphate; D-Glucose 1-phosphate; Glycerone phosphate; Glycerol; Fatty acid; Acyl-[acyl-carrier protein]; Glycerone; 3-Phospho-D-glycerate; D-Glycerate; Phosphatidate; Triacylglycerol; D-Glyceraldehyde; 2-Phospho-D-glycerate; 1,2-Diacyl-sn-glycerol; 1-Acyl-sn-glycerol 3-phosphate; 3-Hydroxypropanal; 1-Acylglycerol; Acyl phosphate; Propane-1,3-diol; 1,2-Diacyl-3-beta-D-galactosyl-sn-glycerol; 3-D-Glucosyl-1,2-diacylglycerol; 2-Acyl-3-O-(beta-D-galactosyl)-sn-glycerol; 1,2-Diacyl-3-[3-(alpha-D-N-acetylneuraminyl)-beta-D-galactosyl]-sn-glycerol; 3-beta-D-Galactosyl-sn-glycerol; Digalactosyl-diacylglycerol; Acyl1-monogalactosyl-diacylglycerol; Diglucosyldiacylglycerol; Glycerophosphoglycoglycerolipid; Lipoteichoic acid; 1,2-Diacyl-3-alpha-D-glucosyl-sn-glycerol; alpha-Kojibiosyldiacylglycerol; UDP-6-sulfoquinovose; Sulfoquinovosyldiacylglycerol; Glycerophosphoglycoglycerolipid; Lipoteichoic acid; 1,2-Diacyl-3-O-[beta-D-galactosyl-(1->6)-beta-D-galactosyl]-sn-glycerol

Modules complete in this genome:
  Acylglycerol degradation (M00098)
  Triacylglycerol biosynthesis (M00089)

Related pathways:
  Glycolysis / Gluconeogenesis; Fatty acid degradation; Glycerophospholipid metabolism
